# KEGG_LL-DIAMINOPIMELATE_AMINOTRANSFERASE

Organism: Populus trichocarpa
Source: PlantGSEA

LL-diaminopimelate aminotransferase

Genes (2):
Potri.009G082100, Potri.007G013200
